# Glutamate Metabolism (SMP0087428, PW088447)

Organism: Caenorhabditis elegans
Category: Metabolite Pathway / Metabolic
Propagated by homology from SMP0000072

## Description
Glutamate is one of the non-essential amino acids that is produced by the body. Glutamate is precursor for many nucleic acids and proteins in addition to its role in the central nervous system. It is an excitatory neurotransmitter and has a role in neuronal plasticity, affecting memory and learning. Glutamate plays a role in numerous metabolic pathways. Dysfunctional glutamate metabolism may cause disorders such as: gyrate atrophy, hyperammonemia, γ-hydoxybutyric aciduria, hemolytic anemia, and 5-oxoprolinuria.

## Proteins
Uncharacterized protein (C32F10.8, O01685); Probable 4-aminobutyrate aminotransferase, mitochondrial (gta-1, Q21217); ALdehyde deHydrogenase (alh-6, G4RZC3); Glutamine-dependent NAD(+) synthetase (qns-1, Q9XXK6); Uncharacterized protein (gclm-1, Q966L2); Putative glutaminase 2 (glna-2, Q19013); Uncharacterized protein (W06B4.2, Q23195); Glucosamine 6-phosphate N-acetyltransferase (gna-1, Q17427); Glutamine-Fructose 6-phosphate AminoTransferase homolog (gfat-1, Q19130); Probable GMP synthase [glutamine-hydrolyzing] (gmps-1, Q7JMN1); Amidophosphoribosyltransferase (ppat-1, Q22134); Glutathione synthetase (gss-1, Q21549); Glutathione reductase, mitochondrial (gsr-1, Q86DB5); Glutamate--cysteine ligase (gcs-1, Q20117); Probable aspartate aminotransferase, cytoplasmic (got-1.2, Q22067); Glutamate dehydrogenase (gdh-1, Q23621); ALdehyde deHydrogenase (alh-7, O02266); Glutamyl(E) Amino-acyl tRNA Synthetase (ears-2, O44413); CAD protein (pyr-1, Q18990); Probable glutamine--tRNA ligase (qars-1, O62431); Tyrosine decarboxylase (tdc-1, Q21087)

## Metabolites
1-Pyrroline-5-carboxylic acid; 5-Phosphoribosylamine; Acetyl-CoA; Adenosine diphosphate; Adenosine diphosphate ribose; Adenosine monophosphate; Adenosine triphosphate; Ammonia; Carbamoyl phosphate; Carbon dioxide; Carbonic acid; Chitin; Coenzyme A; Fructose 6-phosphate; Glucosamine 6-phosphate; Glutathione; Glycine; Guanosine monophosphate; Hydrogen Ion; L-Alanine; L-Aspartic acid; L-Cysteine; L-Glutamic acid; L-Glutamine; N-Acetyl-D-Glucosamine 6-Phosphate; NAD; NADH; NADP; NADPH; Nicotinic acid adenine dinucleotide; Oxalacetic acid; Oxidized glutathione; Oxoglutaric acid; Phosphate; Phosphoribosyl pyrophosphate; Phosphoric acid; Pyrophosphate; Pyruvic acid; Succinic acid; Succinic acid semialdehyde; Water; Xanthylic acid; γ-Aminobutyric acid; γ-Glutamylcysteine

## Steps
1. Carbon dioxide + 2 Adenosine triphosphate + Ammonia + Water => Carbamoyl phosphate + Phosphoric acid + 2 Adenosine diphosphate; catalysed by CAD protein (pyr-1); EC 6.3.4.16; in Mitochondrion
2. NAD + 2 Water + 1-Pyrroline-5-carboxylic acid <=> L-Glutamic acid + NADH; catalysed by Delta-1-pyrroline-5-carboxylate dehydrogenase, mitochondrial (alh-6); EC 1.2.1.88; in Mitochondrion
3. Adenosine triphosphate + L-Glutamic acid + Ammonia => L-Glutamine + Adenosine diphosphate + Phosphate; catalysed by Glutamine synthetase; EC 6.3.1.2; in Cytoplasm
4. L-Glutamine + Water => L-Glutamic acid + Ammonia; catalysed by Putative glutaminase 2 (glna-2); EC 3.5.1.2; in Mitochondrion
5. 5-Phosphoribosylamine + L-Glutamic acid + Pyrophosphate <=> Water + Phosphoribosyl pyrophosphate + L-Glutamine; catalysed by Amidophosphoribosyltransferase (ppat-1); EC 2.4.2.14; in Cytoplasm
6. L-Glutamine + Fructose 6-phosphate => Glucosamine 6-phosphate + L-Glutamic acid; catalysed by Glutamine--fructose-6-phosphate aminotransferase (gfat-1); EC 2.6.1.16; in Cytoplasm
7. Acetyl-CoA + Glucosamine 6-phosphate => N-Acetyl-D-Glucosamine 6-Phosphate + Coenzyme A; catalysed by Glucosamine 6-phosphate N-acetyltransferase (gna-1); EC 2.3.1.4; in Cell Membrane
8. L-Glutamic acid + NAD + Water => Ammonia + Oxoglutaric acid + NADH; catalysed by Glutamate dehydrogenase 1, mitochondrial (gdh-1); EC 1.4.1.3; in Mitochondrion
9. L-Aspartic acid + Oxoglutaric acid <=> L-Glutamic acid + Oxalacetic acid; catalysed by Aspartate aminotransferase, mitochondrial (got-1.2); in Cytoplasm
10. L-Cysteine + Adenosine triphosphate + L-Glutamic acid => Adenosine diphosphate ribose + γ-Glutamylcysteine + Phosphate; catalysed by Glutamate--cysteine ligase (gcs-1, gclm-1); EC 6.3.2.2; in Cytoplasm
11. 3 N-Acetyl-D-Glucosamine 6-Phosphate + 3 Adenosine diphosphate ribose => 3 Adenosine triphosphate + 3 Chitin; catalysed by N-acetyl-D-glucosamine kinase (W06B4.2); EC 2.7.1.59; in Cytoplasm
12. Glycine + Adenosine triphosphate + γ-Glutamylcysteine => Glutathione + Adenosine diphosphate + Phosphate; catalysed by Glutathione synthetase (gss-1); EC 6.3.2.3; in Cytoplasm
13. L-Glutamic acid => Carbon dioxide + γ-Aminobutyric acid; catalysed by Glutamate decarboxylase 1 (tdc-1); EC 4.1.1.15; in Cytoplasm
14. Oxoglutaric acid + γ-Aminobutyric acid <=> L-Glutamic acid + Succinic acid semialdehyde; catalysed by 4-aminobutyrate aminotransferase, mitochondrial (gta-1); in Cytoplasm
15. NAD + Water + Succinic acid semialdehyde => Succinic acid + Hydrogen Ion + NADH; catalysed by Succinate-semialdehyde dehydrogenase, mitochondrial (alh-7); EC 1.2.1.24; in Mitochondrion
16. Oxoglutaric acid + Adenosine triphosphate + tRNA(Glu) => Adenosine monophosphate + L-Glutamyl-tRNA(Glu) + Pyrophosphate; catalysed by Glutamyl(E) Amino-acyl tRNA Synthetase (ears-2); EC 6.1.1.17; in Cytoplasm
17. L-Alanine + Oxoglutaric acid <=> Pyruvic acid + L-Glutamic acid; catalysed by Alanine aminotransferase 1 (C32F10.8); EC 2.6.1.2; in Cytoplasm
18. Water + 2 Adenosine triphosphate + L-Glutamine + Carbonic acid => Carbamoyl phosphate + L-Glutamic acid + 2 Adenosine diphosphate + Phosphoric acid; catalysed by CAD protein (pyr-1); in Cytoplasm
19. Water + Adenosine triphosphate + L-Glutamine + Xanthylic acid => Adenosine monophosphate + Guanosine monophosphate + L-Glutamic acid + Pyrophosphate; catalysed by GMP synthase [glutamine-hydrolyzing] (gmps-1); EC 6.3.5.2; in Cytoplasm
20. Water + Nicotinic acid adenine dinucleotide + Adenosine triphosphate + L-Glutamine => Adenosine monophosphate + L-Glutamic acid + NAD + Pyrophosphate; catalysed by Glutamine-dependent NAD(+) synthetase (qns-1); EC 6.3.5.1; in Cytoplasm
21. tRNA(Gln) + L-Glutamine + Adenosine triphosphate => L-Glutaminyl-tRNA(Gln) + Adenosine monophosphate + Pyrophosphate; catalysed by Probable glutamine--tRNA ligase (qars-1); EC 6.1.1.18
22. Oxidized glutathione + NADPH <=> 2 Glutathione + NADP; catalysed by Glutathione reductase, mitochondrial (gsr-1); EC 1.8.1.7; in Mitochondrion

## Linked pathways
Histidine Metabolism (SMP0000044) via L-Glutamic acid; Pyrimidine Metabolism (SMP0000046) via Carbamoyl phosphate; Purine Metabolism (SMP0000050) via 5-Phosphoribosylamine; Urea Cycle (SMP0000059) via L-Glutamic acid; Glutathione Metabolism (SMP0000015) via L-Glutamic acid; Arginine and Proline Metabolism (SMP0000020) via 1-Pyrroline-5-carboxylic acid, γ-Aminobutyric acid

## References
PMID 9851916, PMID 9867860, PMID 16828468, PMID 20148972, PMID 29649217, PMID 16166371, PMID 22216003